EMBL GEMs Glycomyces tenuis DSM 44171: Pyruvate metabolism
Organism: Glycomyces tenuis DSM 44171
7 reactions and 5 genes.
The model file names no subsystems; reactions are grouped by the subsystem or pathway that their identifiers have in BiGG, VMH, KEGG or MetaCyc, so a group may be only a fragment of its pathway.

1. Acetate kinase (ACKr), EC 2.7.2.15
   Acetate + ATP <-> Acetyl phosphate + ADP  (cytosol)
   Genes: WP_026929739.1

2. Phosphotransacetylase (PTAr), EC 2.3.1.8
   Acetyl-CoA + Phosphate <-> Acetyl phosphate + CoA  (cytosol)
   Genes: WP_035696385.1

3. Acetyl-CoA synthetase (ACS), EC 6.2.1.1
   Acetate + ATP + CoA -> Acetyl-CoA + AMP + Diphosphate  (cytosol)
   Genes: WP_026930748.1

4. Alcohol dehydrogenase (ethanol) (ALCD2x), EC 1.1.1.71
   Ethanol + NAD+ <-> Acetaldehyde + H+ + NADH  (cytosol)
   Genes: WP_026931743.1

5. Aldose reductase (acetol) (ALR3)
   Acetol + H+ + NADPH -> (S)-Propane-1,2-diol + NADP+  (cytosol)

6. D-Lactaldehyde NAD+ oxidoreductase (glutathione-formylating) (LALDO)
   Reduced glutathione + D-Lactaldehyde + NAD+ <-> H+ + (R)-S-Lactoylglutathione + NADH  (cytosol)
   Genes: WP_026931743.1

7. Pyruvate decarboxylase (PYRDC), EC 4.1.1.1
   H+ + Pyruvate -> Acetaldehyde + CO2  (cytosol)
   Genes: WP_026929790.1